Clusters of the STRING functional association network
Organism: Lactuca sativa
Each line gives the genes, then the name.

LSAT_5X68740, LSAT_0X44961, LSAT_9X110060, LSAT_4X140960, LSAT_4X103120 -> Mixed, incl. Protein HEAT INTOLERANT 4, and Plastid-lipid-associated protein
LSAT_1X121761, LSAT_1X121741, LSAT_6X3540, LSAT_3X19241, LSAT_9X43381 -> Domain of unknown function DUF1664, and Membrane-anchored ubiquitin-fold protein
LSAT_6X45461, LSAT_4X176301, LSAT_6X20120, LSAT_3X130901, LSAT_4X51721, LSAT_6X26681, LSAT_3X49741, LSAT_3X50980, LSAT_7X15020, LSAT_5X149380, LSAT_8X143241, LSAT_4X158640, LSAT_2X114201, LSAT_6X32880, LSAT_3X6961, LSAT_3X100281, LSAT_2X70180, LSAT_7X50340, LSAT_7X50220, LSAT_4X116561, LSAT_6X93540, LSAT_6X108340, LSAT_9X26081, LSAT_3X93460, LSAT_3X96981, LSAT_8X112521, LSAT_3X24340, LSAT_2X73801, LSAT_1X17141, LSAT_4X182120, LSAT_6X115500, LSAT_3X33101, LSAT_9X33021, LSAT_4X143441, LSAT_9X79500, LSAT_4X61641, LSAT_2X21861, LSAT_4X177261, LSAT_2X98921, LSAT_2X122381, LSAT_5X15140, LSAT_2X80441, LSAT_2X53800, LSAT_7X36341, LSAT_4X60501, LSAT_8X97481, LSAT_5X164460, LSAT_8X7020, LSAT_5X119440 -> Homeodomain, and Receptor-like cytosolic serine/threonine-protein kinase RBK1/2/STUNTED
LSAT_6X45461, LSAT_4X176301, LSAT_6X20120, LSAT_3X130901, LSAT_4X51721, LSAT_6X26681, LSAT_3X49741, LSAT_3X50980, LSAT_7X15020, LSAT_8X143241, LSAT_4X158640, LSAT_2X114201, LSAT_6X32880, LSAT_3X6961, LSAT_2X70180, LSAT_7X50340, LSAT_7X50220, LSAT_4X116561, LSAT_6X93540, LSAT_6X108340, LSAT_9X26081, LSAT_3X93460, LSAT_3X24340, LSAT_1X17141, LSAT_4X182120, LSAT_6X115500, LSAT_3X33101, LSAT_9X33021, LSAT_4X143441, LSAT_9X79500, LSAT_4X61641, LSAT_2X21861, LSAT_2X98921, LSAT_2X122381, LSAT_5X15140, LSAT_2X80441, LSAT_2X53800, LSAT_7X36341, LSAT_4X60501, LSAT_8X97481, LSAT_5X164460, LSAT_8X7020, LSAT_5X119440 -> Homeodomain, and Receptor-like cytosolic serine/threonine-protein kinase RBK1/2/STUNTED
LSAT_6X45461, LSAT_4X176301, LSAT_6X20120, LSAT_4X51721, LSAT_6X26681, LSAT_3X49741, LSAT_7X15020, LSAT_8X143241, LSAT_4X158640, LSAT_6X32880, LSAT_3X6961, LSAT_2X70180, LSAT_4X116561, LSAT_6X108340, LSAT_9X26081, LSAT_3X93460, LSAT_3X24340, LSAT_1X17141, LSAT_6X115500, LSAT_3X33101, LSAT_9X33021, LSAT_4X143441, LSAT_9X79500, LSAT_4X61641, LSAT_2X21861, LSAT_2X98921, LSAT_2X122381, LSAT_5X15140, LSAT_2X80441, LSAT_2X53800, LSAT_7X36341, LSAT_8X97481, LSAT_5X164460, LSAT_8X7020 -> Homeobox KN domain, and Leucine zipper, homeobox-associated
LSAT_6X45461, LSAT_6X20120, LSAT_4X51721, LSAT_6X26681, LSAT_3X49741, LSAT_7X15020, LSAT_4X158640, LSAT_6X32880, LSAT_3X6961, LSAT_4X116561, LSAT_6X108340, LSAT_9X26081, LSAT_3X24340, LSAT_1X17141, LSAT_6X115500, LSAT_3X33101, LSAT_9X33021, LSAT_9X79500, LSAT_4X61641, LSAT_2X21861, LSAT_2X98921, LSAT_2X122381, LSAT_5X15140, LSAT_2X80441, LSAT_2X53800, LSAT_7X36341, LSAT_8X97481, LSAT_5X164460, LSAT_8X7020 -> Homeobox KN domain, and Leucine zipper, homeobox-associated
LSAT_6X45461, LSAT_6X20120, LSAT_6X26681, LSAT_3X49741, LSAT_7X15020, LSAT_4X158640, LSAT_6X32880, LSAT_3X6961, LSAT_4X116561, LSAT_6X108340, LSAT_9X26081, LSAT_3X24340, LSAT_6X115500, LSAT_9X33021, LSAT_9X79500, LSAT_4X61641, LSAT_2X21861, LSAT_2X122381, LSAT_5X15140, LSAT_2X80441, LSAT_2X53800, LSAT_7X36341, LSAT_5X164460, LSAT_8X7020 -> Homeobox KN domain, and Homeobox associated leucin zipper
LSAT_6X20120, LSAT_6X26681, LSAT_7X15020, LSAT_6X32880, LSAT_3X6961, LSAT_4X116561, LSAT_6X108340, LSAT_9X26081, LSAT_3X24340, LSAT_6X115500, LSAT_9X33021, LSAT_9X79500, LSAT_4X61641, LSAT_2X21861, LSAT_2X122381, LSAT_5X15140, LSAT_2X80441, LSAT_2X53800, LSAT_7X36341 -> Homeobox KN domain, and Homeobox associated leucin zipper
LSAT_7X15020, LSAT_6X32880, LSAT_3X6961, LSAT_6X108340, LSAT_9X26081, LSAT_3X24340, LSAT_9X33021, LSAT_9X79500, LSAT_4X61641, LSAT_2X122381, LSAT_5X15140, LSAT_2X80441, LSAT_7X36341 -> This domain is required for the nuclear localisation of these proteins PUBMED:11352458. All of these proteins are members of the Tale/Knox homeodomain family, a subfamily within homeobox SM00389., and Homeobox associated leucin zipper
LSAT_7X15020, LSAT_6X108340, LSAT_3X24340, LSAT_9X33021, LSAT_4X61641 -> This domain is required for the nuclear localisation of these proteins PUBMED:11352458. All of these proteins are members of the Tale/Knox homeodomain family, a subfamily within homeobox SM00389., and Flower morphogenesis
LSAT_6X20120, LSAT_6X26681, LSAT_4X116561, LSAT_6X115500, LSAT_2X21861, LSAT_2X53800 -> This domain is required for the nuclear localisation of these proteins PUBMED:11352458. All of these proteins are members of the Tale/Knox homeodomain family, a subfamily within homeobox SM00389., and POX domain
LSAT_4X176301, LSAT_8X143241, LSAT_2X70180, LSAT_3X93460, LSAT_4X143441 -> Enolase C-terminal domain-like, and Receptor-like cytosolic serine/threonine-protein kinase RBK1/2/STUNTED
LSAT_3X50980, LSAT_7X50340, LSAT_7X50220, LSAT_4X182120, LSAT_5X119440 -> Steryl acetyl hydrolase, and Helix-turn-helix motif
LSAT_3X100281, LSAT_3X96981, LSAT_8X112521, LSAT_2X73801, LSAT_4X177261 -> Transcription factor BIM1/2/3, and Helix-turn-helix motif
LSAT_6X45580, LSAT_5X75420, LSAT_4X80920, LSAT_9X58401, LSAT_9X93180, LSAT_7X21320, LSAT_5X146120, LSAT_7X23040, LSAT_8X135100, LSAT_6X81481, LSAT_4X119120, LSAT_5X160981, LSAT_3X50661, LSAT_1X68521, LSAT_2X20160, LSAT_1X64060, LSAT_7X115360, LSAT_3X35101, LSAT_3X34861, LSAT_3X35021, LSAT_3X105340, LSAT_3X105360, LSAT_3X113161, LSAT_4X106160, LSAT_5X90041, LSAT_1X87300, LSAT_4X79080, LSAT_9X41421, LSAT_3X5980, LSAT_5X127561, LSAT_4X156260, LSAT_4X27061, LSAT_3X37501, LSAT_3X37300, LSAT_8X20281, LSAT_7X8081, LSAT_8X116700, LSAT_7X6700, LSAT_5X126020, LSAT_7X80140, LSAT_1X102721, LSAT_6X97161, LSAT_8X74401, LSAT_6X12921, LSAT_2X101300, LSAT_2X100301, LSAT_5X106681, LSAT_6X96400, LSAT_7X35921, LSAT_4X185120, LSAT_4X185060, LSAT_7X61201, LSAT_5X164421 -> Mixed, incl. Glycosyl transferase, family 48, and Protein ENHANCED DISEASE RESISTANCE 2-like
LSAT_4X80920, LSAT_9X93180, LSAT_7X21320, LSAT_5X146120, LSAT_8X135100, LSAT_4X119120, LSAT_3X50661, LSAT_1X68521, LSAT_7X115360, LSAT_3X35101, LSAT_3X34861, LSAT_3X35021, LSAT_3X105340, LSAT_3X105360, LSAT_3X113161, LSAT_5X90041, LSAT_1X87300, LSAT_4X79080, LSAT_9X41421, LSAT_3X5980, LSAT_4X156260, LSAT_4X27061, LSAT_3X37501, LSAT_3X37300, LSAT_7X8081, LSAT_8X116700, LSAT_7X6700, LSAT_5X126020, LSAT_7X80140, LSAT_1X102721, LSAT_6X97161, LSAT_8X74401, LSAT_6X12921, LSAT_2X101300, LSAT_5X106681, LSAT_6X96400, LSAT_7X35921, LSAT_4X185120, LSAT_4X185060, LSAT_7X61201, LSAT_5X164421 -> Mixed, incl. Glycosyl transferase, family 48, and SPXM, SPX domain
LSAT_9X93180, LSAT_7X21320, LSAT_5X146120, LSAT_8X135100, LSAT_1X68521, LSAT_7X115360, LSAT_3X35101, LSAT_3X34861, LSAT_3X35021, LSAT_3X105340, LSAT_3X105360, LSAT_3X113161, LSAT_5X90041, LSAT_1X87300, LSAT_4X79080, LSAT_9X41421, LSAT_4X156260, LSAT_4X27061, LSAT_3X37501, LSAT_3X37300, LSAT_7X8081, LSAT_8X116700, LSAT_7X6700, LSAT_5X126020, LSAT_7X80140, LSAT_1X102721, LSAT_6X97161, LSAT_8X74401, LSAT_6X12921, LSAT_2X101300, LSAT_5X106681, LSAT_7X35921, LSAT_4X185120, LSAT_7X61201, LSAT_5X164421 -> Glycosyl transferase, family 48, and SPXM, SPX domain
LSAT_9X93180, LSAT_7X21320, LSAT_5X146120, LSAT_8X135100, LSAT_1X68521, LSAT_3X35101, LSAT_3X34861, LSAT_3X35021, LSAT_3X105340, LSAT_3X105360, LSAT_3X113161, LSAT_1X87300, LSAT_4X79080, LSAT_9X41421, LSAT_4X156260, LSAT_4X27061, LSAT_3X37501, LSAT_3X37300, LSAT_7X8081, LSAT_8X116700, LSAT_7X6700, LSAT_7X80140, LSAT_1X102721, LSAT_8X74401, LSAT_2X101300, LSAT_5X106681, LSAT_7X35921, LSAT_4X185120, LSAT_7X61201, LSAT_5X164421 -> Glycosyl transferase, family 48, and Anion:cation symporter activity
LSAT_7X21320, LSAT_5X146120, LSAT_8X135100, LSAT_1X68521, LSAT_3X35101, LSAT_1X87300, LSAT_4X79080, LSAT_9X41421, LSAT_4X27061, LSAT_3X37501, LSAT_8X116700, LSAT_8X74401, LSAT_2X101300, LSAT_7X35921, LSAT_4X185120 -> 1,3-beta-glucan synthase subunit FKS1, and Anion:cation symporter activity
LSAT_7X21320, LSAT_5X146120, LSAT_1X68521, LSAT_3X35101, LSAT_1X87300, LSAT_4X79080, LSAT_3X37501, LSAT_8X74401, LSAT_7X35921, LSAT_4X185120 -> 1,3-beta-glucan synthase subunit FKS1, and Anion:cation symporter activity
LSAT_7X21320, LSAT_3X35101, LSAT_1X87300, LSAT_8X74401, LSAT_4X185120 -> 1,3-beta-glucan synthase subunit FKS1, and Anion:cation symporter activity
LSAT_6X52400, LSAT_4X68280, LSAT_4X6981, LSAT_2X66660, LSAT_0X10080 -> Mixed, incl. PWI domain superfamily, and Splicing factor RBM39, linker
LSAT_9X93180, LSAT_3X105340, LSAT_3X105360, LSAT_3X113161, LSAT_4X156260, LSAT_3X37300, LSAT_7X6700, LSAT_7X80140, LSAT_1X102721, LSAT_5X106681, LSAT_7X61201, LSAT_5X164421 -> Glycosyl transferase, family 48, and TRP channels
LSAT_3X105340, LSAT_3X105360, LSAT_3X113161, LSAT_7X6700, LSAT_1X102721, LSAT_7X61201 -> Glycosyl transferase, family 48
LSAT_6X45580, LSAT_6X81481, LSAT_2X20160, LSAT_4X106160, LSAT_5X127561, LSAT_8X20281 -> START domain, and Protein ENHANCED DISEASE RESISTANCE 2-like
LSAT_1X129560, LSAT_1X30220, LSAT_1X30200, LSAT_7X88881, LSAT_8X92760, LSAT_4X117200, LSAT_4X84360, LSAT_4X88261, LSAT_6X102241, LSAT_4X144000, LSAT_5X148741, LSAT_1X61641, LSAT_9X12340, LSAT_1X66000, LSAT_7X54241, LSAT_9X30000, LSAT_3X56320, LSAT_5X27120, LSAT_7X90441, LSAT_9X108160, LSAT_9X108181, LSAT_4X24780, LSAT_4X24681, LSAT_8X104900, LSAT_3X21881, LSAT_1X15541, LSAT_3X39461, LSAT_4X122020, LSAT_2X116561, LSAT_4X9400, LSAT_1X4221, LSAT_1X130281, LSAT_4X160940, LSAT_7X11541, LSAT_1X9360, LSAT_5X180380, LSAT_2X130220, LSAT_6X52740, LSAT_2X75201, LSAT_6X97240, LSAT_8X24360, LSAT_5X106961, LSAT_5X119461, LSAT_5X119601 -> CRAL-TRIO lipid binding domain superfamily, and Regulation of ketone biosynthetic process
LSAT_1X129560, LSAT_1X30220, LSAT_1X30200, LSAT_8X92760, LSAT_4X117200, LSAT_4X84360, LSAT_6X102241, LSAT_5X148741, LSAT_1X61641, LSAT_9X12340, LSAT_1X66000, LSAT_7X54241, LSAT_9X30000, LSAT_3X56320, LSAT_7X90441, LSAT_9X108160, LSAT_9X108181, LSAT_4X24780, LSAT_4X24681, LSAT_8X104900, LSAT_3X21881, LSAT_1X15541, LSAT_3X39461, LSAT_4X122020, LSAT_2X116561, LSAT_1X4221, LSAT_1X130281, LSAT_7X11541, LSAT_1X9360, LSAT_5X180380, LSAT_2X130220, LSAT_6X52740, LSAT_2X75201, LSAT_6X97240, LSAT_8X24360, LSAT_5X106961, LSAT_5X119461, LSAT_5X119601 -> CRAL-TRIO lipid binding domain superfamily, and Regulation of ketone biosynthetic process
LSAT_1X129560, LSAT_1X30220, LSAT_1X30200, LSAT_4X84360, LSAT_6X102241, LSAT_5X148741, LSAT_1X61641, LSAT_9X12340, LSAT_1X66000, LSAT_7X54241, LSAT_9X30000, LSAT_3X56320, LSAT_4X24780, LSAT_4X24681, LSAT_8X104900, LSAT_2X116561, LSAT_1X4221, LSAT_1X130281, LSAT_7X11541, LSAT_5X180380, LSAT_2X130220, LSAT_2X75201 -> CRAL-TRIO lipid binding domain
LSAT_1X30220, LSAT_1X30200, LSAT_4X84360, LSAT_6X102241, LSAT_5X148741, LSAT_1X61641, LSAT_9X12340, LSAT_7X54241, LSAT_9X30000, LSAT_4X24780, LSAT_4X24681, LSAT_2X116561, LSAT_1X4221, LSAT_1X130281, LSAT_5X180380, LSAT_2X75201 -> CRAL-TRIO lipid binding domain
LSAT_1X30200, LSAT_5X148741, LSAT_1X61641, LSAT_7X54241, LSAT_9X30000, LSAT_4X24780, LSAT_4X24681, LSAT_2X116561, LSAT_1X130281, LSAT_2X75201 -> CRAL-TRIO lipid binding domain
LSAT_1X61641, LSAT_7X54241, LSAT_9X30000, LSAT_4X24681, LSAT_2X116561 -> Divergent CRAL/TRIO domain, and Domain in homologues of a S. cerevisiae phosphatidylinositol transfer protein (Sec14p)
LSAT_8X92760, LSAT_4X117200, LSAT_7X90441, LSAT_9X108160, LSAT_3X21881, LSAT_1X15541, LSAT_3X39461, LSAT_4X122020, LSAT_1X9360, LSAT_6X52740, LSAT_6X97240, LSAT_5X106961, LSAT_5X119461, LSAT_5X119601 -> Mixed, incl. Regulation of ketone biosynthetic process, and CRAL/TRIO, N-terminal domain
LSAT_7X90441, LSAT_1X9360, LSAT_6X52740, LSAT_6X97240, LSAT_5X119461 -> Nodulation, and Leucine-rich repeat - CC (cysteine-containing) subfamily
LSAT_3X21881, LSAT_1X15541, LSAT_3X39461, LSAT_4X122020, LSAT_5X106961 -> Regulation of ketone biosynthetic process, and Peptidyl-threonine dephosphorylation
LSAT_7X88881, LSAT_4X88261, LSAT_4X144000, LSAT_5X27120, LSAT_4X9400, LSAT_4X160940 -> Mixed, incl. VCB complex, and tRNA-guanine transglycosylation
LSAT_5X68961, LSAT_8X36700, LSAT_5X183840, LSAT_1X480, LSAT_1X86540, LSAT_6X30441, LSAT_7X24060, LSAT_7X23261, LSAT_5X182821, LSAT_6X100360, LSAT_6X16940, LSAT_4X40720, LSAT_4X40660, LSAT_4X125340, LSAT_7X110740, LSAT_7X60100, LSAT_5X21320, LSAT_8X162820, LSAT_5X13301, LSAT_4X164800, LSAT_3X53860, LSAT_4X134060, LSAT_4X78740, LSAT_8X160821, LSAT_5X128621, LSAT_5X128581, LSAT_2X89300, LSAT_5X128601, LSAT_9X40981, LSAT_9X41041, LSAT_6X8220, LSAT_1X57020, LSAT_2X71340, LSAT_1X44581, LSAT_8X159800, LSAT_2X55400, LSAT_5X136761, LSAT_5X134580, LSAT_5X136120, LSAT_1X80561, LSAT_8X102760, LSAT_3X66581, LSAT_3X64721, LSAT_3X64601, LSAT_3X64621, LSAT_3X64681, LSAT_2X47641, LSAT_7X85221, LSAT_2X81341, LSAT_2X98161, LSAT_4X175661, LSAT_5X118320, LSAT_5X118440, LSAT_4X185880, LSAT_1X30640, LSAT_4X180521, LSAT_7X113461 -> Mixed, incl. Alginate lyase, and GRAS domain family
LSAT_5X68961, LSAT_8X36700, LSAT_5X183840, LSAT_1X480, LSAT_7X23261, LSAT_6X100360, LSAT_6X16940, LSAT_4X40720, LSAT_4X40660, LSAT_4X125340, LSAT_7X110740, LSAT_7X60100, LSAT_5X21320, LSAT_3X53860, LSAT_4X134060, LSAT_4X78740, LSAT_5X128621, LSAT_5X128581, LSAT_2X89300, LSAT_5X128601, LSAT_9X40981, LSAT_9X41041, LSAT_1X57020, LSAT_2X71340, LSAT_1X44581, LSAT_8X159800, LSAT_2X55400, LSAT_5X136761, LSAT_5X134580, LSAT_1X80561, LSAT_8X102760, LSAT_3X64721, LSAT_3X64601, LSAT_3X64621, LSAT_3X64681, LSAT_2X47641, LSAT_2X81341, LSAT_2X98161, LSAT_4X185880 -> Mixed, incl. Alginate lyase, and GRAS domain family
LSAT_5X68961, LSAT_8X36700, LSAT_5X183840, LSAT_1X480, LSAT_7X23261, LSAT_6X100360, LSAT_6X16940, LSAT_4X40720, LSAT_4X40660, LSAT_4X125340, LSAT_7X110740, LSAT_7X60100, LSAT_5X21320, LSAT_3X53860, LSAT_4X78740, LSAT_2X89300, LSAT_9X40981, LSAT_9X41041, LSAT_1X57020, LSAT_2X71340, LSAT_8X159800, LSAT_2X55400, LSAT_5X136761, LSAT_1X80561, LSAT_3X64721, LSAT_3X64601, LSAT_3X64621, LSAT_3X64681, LSAT_2X47641, LSAT_2X98161 -> Mixed, incl. Alginate lyase, and Modulation by host of symbiont process
LSAT_8X36700, LSAT_7X23261, LSAT_6X100360, LSAT_6X16940, LSAT_7X110740, LSAT_7X60100, LSAT_5X21320, LSAT_9X41041, LSAT_2X71340, LSAT_8X159800, LSAT_5X136761, LSAT_3X64721, LSAT_3X64601, LSAT_3X64621, LSAT_3X64681, LSAT_2X47641, LSAT_2X98161 -> Mixed, incl. Alginate lyase, and Peroxiredoxin-like 2A/B/C
LSAT_8X36700, LSAT_6X100360, LSAT_6X16940, LSAT_7X110740, LSAT_7X60100, LSAT_5X21320, LSAT_9X41041, LSAT_2X71340, LSAT_8X159800, LSAT_5X136761, LSAT_3X64621, LSAT_3X64681 -> Mixed, incl. Alginate lyase, and Peroxiredoxin-like 2A/B/C
